Prephenate biosynthesis in Campylobacter upsaliensis

Class: Metabolic intermediate biosynthesis. Proteins placed by automatic annotation (unreviewed entries).

Sub-pathway: prephenate from chorismate
Step 1 of 1: chorismate mutase (EC 5.4.99.5); prephenate dehydratase (EC 4.2.1.51). Genes: pheA (CT510_05380, A0A5L4G6C8)
  chorismate = prephenate [RHEA:13897]
  prephenate + H(+) = 3-phenylpyruvate + CO2 + H2O [RHEA:21648]
